Organism: Rufibacter radiotolerans. Proteins placed by automatic annotation (unreviewed entries).

Other members. Genes: TH63_11010 (A0A0H4VJS4)

Pathway: purine nucleoside salvage (purine metabolism) in Rufibacter radiotolerans.
